Pathway: Amino sugar and nucleotide sugar metabolism - Thermococcus sp. 2319x1
KEGG pathway thv00520
Organism: Thermococcus sp. 2319x1 (Prokaryotes > Archaea > Methanobacteriota > Thermococcus)
The steps and any description are KEGG's general ones. This genome's genes are matched to them by orthology.
Class: Metabolism > Glycan biosynthesis and metabolism

## UDP-GlcNAc biosynthesis, prokaryotes, Fru-6P => UDP-GlcNAc (module M00909, complete in this genome)
(1) D-Fructose 6-phosphate => D-Glucosamine 6-phosphate. L-Glutamine + D-Fructose 6-phosphate <=> L-Glutamate + D-Glucosamine 6-phosphate (R00768, EC 2.6.1.16). Catalysed by glutamine---fructose-6-phosphate transaminase (isomerizing): ADU37_CDS03460, ADU37_CDS07280.
(2) D-Glucosamine 6-phosphate <=> alpha-D-Glucosamine 1-phosphate. alpha-D-Glucosamine 1-phosphate <=> D-Glucosamine 6-phosphate (R02060, EC 5.4.2.10). Catalysed by phosphoglucosamine mutase: ADU37_CDS01110.
(3) alpha-D-Glucosamine 1-phosphate => N-Acetyl-alpha-D-glucosamine 1-phosphate. Acetyl-CoA + alpha-D-Glucosamine 1-phosphate <=> CoA + N-Acetyl-alpha-D-glucosamine 1-phosphate (R05332, EC 2.3.1.157). Catalysed by UDP-N-acetylglucosamine diphosphorylase / glucose-1-phosphate thymidylyltransferase / UDP-N-acetylgalactosamine diphosphorylase / glucosamine-1-phosphate N-acetyltransferase / galactosamine-1-phosphate N-acetyltransferase: ADU37_CDS05730.
(4) N-Acetyl-alpha-D-glucosamine 1-phosphate => UDP-N-acetyl-alpha-D-glucosamine. UTP + N-Acetyl-alpha-D-glucosamine 1-phosphate <=> Diphosphate + UDP-N-acetyl-alpha-D-glucosamine (R00416, EC 2.7.7.23). Catalysed by UDP-N-acetylglucosamine diphosphorylase / glucose-1-phosphate thymidylyltransferase / UDP-N-acetylgalactosamine diphosphorylase / glucosamine-1-phosphate N-acetyltransferase / galactosamine-1-phosphate N-acetyltransferase: ADU37_CDS05730.

## GDP-Man biosynthesis, Fru-6P => GDP-Man (module M01000, complete in this genome)
(1) D-Fructose 6-phosphate <=> D-Mannose 6-phosphate. D-Mannose 6-phosphate <=> D-Fructose 6-phosphate (R00772, EC 5.3.1.8). Catalysed by mannose-1-phosphate guanylyltransferase / mannose-6-phosphate isomerase: ADU37_CDS01890.
(2) D-Mannose 6-phosphate <=> D-Mannose 1-phosphate (R01818, EC 5.4.2.8). Catalysed by phosphomannomutase / phosphoglucomutase: ADU37_CDS01870, ADU37_CDS22560.
(3) D-Mannose 1-phosphate <=> GDP-mannose. GTP + D-Mannose 1-phosphate <=> Diphosphate + GDP-mannose (R00885, EC 2.7.7.13). Catalysed by mannose-1-phosphate guanylyltransferase: ADU37_CDS00680, ADU37_CDS04430; mannose-1-phosphate guanylyltransferase / mannose-6-phosphate isomerase: ADU37_CDS01890.

## UDP-Gal biosynthesis, Gal => UDP-Gal (module M00554, complete in this genome)
(1) alpha-D-Galactose => alpha-D-Galactose 1-phosphate. ATP + alpha-D-Galactose <=> ADP + alpha-D-Galactose 1-phosphate (R01092, EC 2.7.1.6). Catalysed by galactokinase: ADU37_CDS05350.
(2) alpha-D-Galactose 1-phosphate <=> UDP-alpha-D-galactose. UDP-glucose + alpha-D-Galactose 1-phosphate <=> D-Glucose 1-phosphate + UDP-alpha-D-galactose (R00955, EC 2.7.7.12). Catalysed by UDPglucose--hexose-1-phosphate uridylyltransferase: ADU37_CDS05310.

## UDP-GalNAc biosynthesis, Fru-6P => UDP-GalNAc (module M01002, partly present)
(1) D-Fructose 6-phosphate => D-Glucosamine 6-phosphate. Reaction R00768 (ADU37_CDS03460, ADU37_CDS07280), as in step 1 of module M00909.
(2) D-Glucosamine 6-phosphate <=> D-Galactosamine 6-phosphate. Reaction R12220. No gene is listed for this step.
(3) D-Galactosamine 6-phosphate <=> alpha-D-Galactosamine 1-phosphate. Reaction R12221. No gene is listed for this step.
(4) alpha-D-Galactosamine 1-phosphate => N-Acetyl-alpha-D-galactosamine 1-phosphate. Acetyl-CoA + alpha-D-Galactosamine 1-phosphate <=> CoA + N-Acetyl-alpha-D-galactosamine 1-phosphate (R12242, EC 2.3.1.276). Catalysed by UDP-N-acetylglucosamine diphosphorylase / glucose-1-phosphate thymidylyltransferase / UDP-N-acetylgalactosamine diphosphorylase / glucosamine-1-phosphate N-acetyltransferase / galactosamine-1-phosphate N-acetyltransferase: ADU37_CDS05730.
(5) N-Acetyl-alpha-D-galactosamine 1-phosphate <=> UDP-N-acetyl-D-galactosamine. UTP + N-Acetyl-alpha-D-galactosamine 1-phosphate <=> Diphosphate + UDP-N-acetyl-D-galactosamine (R10183, EC 2.7.7.83). Catalysed by UDP-N-acetylglucosamine diphosphorylase / glucose-1-phosphate thymidylyltransferase / UDP-N-acetylgalactosamine diphosphorylase / glucosamine-1-phosphate N-acetyltransferase / galactosamine-1-phosphate N-acetyltransferase: ADU37_CDS05730.

## Further reactions
alpha-D-Glucose 6-phosphate <=> D-Glucose 1-phosphate. D-Glucose 1-phosphate <=> alpha-D-Glucose 6-phosphate (R00959, EC 5.4.2.2). Catalysed by phosphomannomutase / phosphoglucomutase: ADU37_CDS01870, ADU37_CDS22560.
UDP-glucose <=> UDP-alpha-D-galactose (R00291, EC 5.1.3.2). Catalysed by UDP-glucose 4-epimerase: ADU37_CDS21950.
UDP-N-acetyl-alpha-D-glucosamine <=> UDP-N-acetyl-D-mannosamine (R00420, EC 5.1.3.14). Catalysed by UDP-N-acetylglucosamine 2-epimerase (non-hydrolysing): ADU37_CDS20560.
alpha-D-Glucose 6-phosphate <=> beta-D-Fructose 6-phosphate (R02740, EC 5.3.1.9). Catalysed by glucose-6-phosphate isomerase, archaeal: ADU37_CDS12370.
alpha-D-Glucose 6-phosphate <=> D-Fructose 6-phosphate (R13199, EC 5.3.1.9). Catalysed by glucose-6-phosphate isomerase, archaeal: ADU37_CDS12370.
D-Glucose 1-phosphate => dTDP-glucose. dTTP + D-Glucose 1-phosphate <=> Diphosphate + dTDP-glucose (R02328, EC 2.7.7.24). Catalysed by glucose-1-phosphate thymidylyltransferase: ADU37_CDS21940; UDP-N-acetylglucosamine diphosphorylase / glucose-1-phosphate thymidylyltransferase / UDP-N-acetylgalactosamine diphosphorylase / glucosamine-1-phosphate N-acetyltransferase / galactosamine-1-phosphate N-acetyltransferase: ADU37_CDS05730.
D-Fructose => D-Fructose 6-phosphate. ATP + D-Fructose <=> ADP + D-Fructose 6-phosphate (R00760, EC 2.7.1.4). Catalysed by fructokinase: ADU37_CDS02810.

## Modules complete in this genome
UDP-Gal biosynthesis, Gal => UDP-Gal (M00554)
UDP-GlcNAc biosynthesis, prokaryotes, Fru-6P => UDP-GlcNAc (M00909)
GDP-Man biosynthesis, Fru-6P => GDP-Man (M01000)
